Glycerol degradation via glycerol kinase pathway in Priestia veravalensis

Class: Polyol metabolism. Proteins placed by automatic annotation (unreviewed entries).

Sub-pathway: sn-glycerol 3-phosphate from glycerol
Step 1 of 1: glycerol kinase (EC 2.7.1.30). Genes: glpK (AS180_06260, A0A0V8JP20)
  glycerol + ATP = sn-glycerol 3-phosphate + ADP + H(+) [RHEA:21644]

Sub-pathway: glycerone phosphate from sn-glycerol 3-phosphate (anaerobic route)
Step 1 of 1: glycerol-3-phosphate dehydrogenase (EC 1.1.5.3). Genes: AS180_06265 (A0A0V8JNZ1)
  a quinone + sn-glycerol 3-phosphate = dihydroxyacetone phosphate + a quinol [RHEA:18977]
